TAC4
Organism: Canis lupus familiaris

Receptors in cell-cell communication lists:
1. TACR1 (Substance-P receptor): listed by ConnectomeDB2025; inferred from the human pair; PMID 11786503
2. TACR2 (Substance-K receptor): listed by ConnectomeDB2025; inferred from the human pair; PMID 11786503
3. TACR3: listed by ConnectomeDB2025; inferred from the human pair; PMID 11786503